Polypeptide chain elongation in Blastocystis sp. ATCC 50177/Nand II

Class: Protein biosynthesis. Proteins placed by automatic annotation (unreviewed entries).

Other members. Genes: AV274_4570 (A0A196SCB2)
